Phosphonate and phosphinate metabolism - Serratia bockelmannii K-L0007
KEGG pathway sboc00440
Organism: Serratia bockelmannii K-L0007
Projected from a reference pathway through KEGG orthologs, so not all of it need apply to this organism.
Only part of this genome's gene assignments is listed here.
Class: Metabolism > Metabolism of other amino acids

Natural products containing carbon-phosphorous bonds, so-called C-P compounds, are derivatives of phosphonate and phosphinate with substitution of alkyl group for hydrogen of phosphorus-hydrogen bonds. C-P compounds have been found in many organisms, but only protists and bacteria, mostly Actinobacteria, have biosynthetic capacity. A common reaction in the biosynthetic pathway is C-P bond forming reaction from phosphoenolpyruvate (PEP) to phosphonopyruvate (PnPy) catalyzed by PEP phosphomutase. 2-Aminoethylphosphonate (AEP) is the most abundant C-P compound in the natural world. AEP derivatives include phosphonoprotein, phosphonoglycan, and phosphonolipid. Other known C-P compounds are bioactive substances used in medicine (antibiotics) and agriculture (herbicide) such as fosfomycin, FR-33289, rhizocticin, and bialaphos.

## Reactions
- Methylphosphonate => alpha-D-Ribose 1-methylphosphonate 5-triphosphate. ATP + Methylphosphonate <=> alpha-D-Ribose 1-methylphosphonate 5-triphosphate + Adenine (R10185, EC 2.7.8.37). Catalysed by alpha-D-ribose 1-methylphosphonate 5-triphosphate synthase subunit PhnH: phnH (ACSJLU_000476); alpha-D-ribose 1-methylphosphonate 5-triphosphate synthase subunit PhnG: phnG (ACSJLU_000477).
- alpha-D-Ribose 1-methylphosphonate 5-triphosphate => alpha-D-Ribose 1-methylphosphonate 5-phosphate. alpha-D-Ribose 1-methylphosphonate 5-triphosphate + H2O <=> alpha-D-Ribose 1-methylphosphonate 5-phosphate + Diphosphate (R10186, EC 3.6.1.63). Catalysed by alpha-D-ribose 1-methylphosphonate 5-triphosphate diphosphatase: phnM (ACSJLU_000471).
- alpha-D-Ribose 1,2-cyclic phosphate 5-phosphate => D-Ribose 1,5-bisphosphate. alpha-D-Ribose 1,2-cyclic phosphate 5-phosphate + H2O <=> D-Ribose 1,5-bisphosphate (R10205, EC 3.1.4.55). Catalysed by phosphoribosyl 1,2-cyclic phosphate phosphodiesterase: phnP (ACSJLU_000468).
- 2-Aminoethylphosphonate => Phosphonoacetaldehyde. 2-Aminoethylphosphonate + Pyruvate <=> Phosphonoacetaldehyde + L-Alanine (R04152, EC 2.6.1.37). Catalysed by 2-aminoethylphosphonate-pyruvate transaminase: phnW (ACSJLU_002108).
